Polypeptide chain elongation in Azospirillum thermophilum

Class: Protein biosynthesis. Proteins placed by automatic annotation (unreviewed entries).

Other members. Genes: efp (DEW08_04005, A0A2S2CLY6)
